EMBL GEMs Wigglesworthia glossinidia endosymbiont of Glossina brevipalpis: Transport, Inner Membrane
Organism: Wigglesworthia glossinidia endosymbiont of Glossina brevipalpis
47 reactions and 5 genes.
The model file names no subsystems; reactions are grouped by the subsystem or pathway that their identifiers have in BiGG, VMH, KEGG or MetaCyc, so a group may be only a fragment of its pathway.

1. 1,2 diacylglycerol transport via flipping (periplasm to cytoplasm, n-C16:1)
   1,2-Diacyl-sn-glycerol (dihexadec-9-enoyl, n-C16:1) [periplasm] → 1,2-Diacyl-sn-glycerol (dihexadec-9-enoyl, n-C16:1) [cytosol]

2. 1,2 diacylglycerol transport via flipping (periplasm to cytoplasm, n-C18:1)
   1,2-Diacyl-sn-glycerol (dioctadec-11-enoyl, n-C18:1) [periplasm] → 1,2-Diacyl-sn-glycerol (dioctadec-11-enoyl, n-C18:1) [cytosol]

3. 1,3-propanediol transporter (facilitated diffusion, periplasm)
   1,3-Propanediol [periplasm] ⇌ 1,3-Propanediol [cytosol]

4. 2-Acyl-sn-glycero-3-phosphatidate (n-C16:1) transporter via facilitated diffusion (periplasm)
   2-hexadec-9-enoyl-sn-glycerol 3-phosphate [periplasm] → 2-hexadec-9-enoyl-sn-glycerol 3-phosphate [cytosol]

5. 2-Acyl-sn-glycero-3-phosphoethanolamine (n-C14:1) transporter via facilitated diffusion (periplasm)
   2-Acyl-sn-glycero-3-phosphoethanolamine (n-C14:1) [periplasm] → 2-Acyl-sn-glycero-3-phosphoethanolamine (n-C14:1) [cytosol]

6. Glycerol-3-phosphate : phosphate antiporter (periplasm)
   Phosphate [cytosol] + Glycerol 3-phosphate [periplasm] → Glycerol 3-phosphate [cytosol] + Phosphate [periplasm]

7. Glycerol transport via channel (periplasm)
   Glycerol [cytosol] ⇌ Glycerol [periplasm]
   Genes: none (spontaneous)

8. Glutathione export via ABC system (cytoplasm to periplasm)
   ATP [cytosol] + Reduced glutathione [cytosol] + H2O [cytosol] → ADP [cytosol] + H+ [cytosol] + Phosphate [cytosol] + Reduced glutathione [periplasm]
   Genes: WP_011070023.1

9. H2O transport via diffusion (periplasm)
   H2O [periplasm] ⇌ H2O [cytosol]
   Genes: none (spontaneous)

10. L-histidine transport via ABC system (periplasm), EC 3.6.3.21
   ATP [cytosol] + H2O [cytosol] + L-Histidine [periplasm] → ADP [cytosol] + H+ [cytosol] + L-Histidine [cytosol] + Phosphate [cytosol]

11. L-isoleucine reversible transport via proton symport (periplasm)
   H+ [periplasm] + L-Isoleucine [periplasm] ⇌ H+ [cytosol] + L-Isoleucine [cytosol]
   Genes: WP_011070292.1

12. KDO(2)-lipid IV A transport via ABC system (periplasm)
   ATP [cytosol] + H2O [cytosol] + KDO(2)-lipid IV(A) [cytosol] → ADP [cytosol] + H+ [cytosol] + Phosphate [cytosol] + KDO(2)-lipid IV(A) [periplasm]
   Genes: WP_011070058.1

13. L-leucine reversible transport via proton symport (periplasm)
   H+ [periplasm] + L-Leucine [periplasm] ⇌ H+ [cytosol] + L-Leucine [cytosol]
   Genes: WP_011070292.1

14. Phosphatidate transport via ABC system (n-C12:0, periplasm)
   ATP [cytosol] + H2O [cytosol] + 1,2-didodecanoyl-sn-glycerol 3-phosphate [cytosol] → ADP [cytosol] + H+ [cytosol] + Phosphate [cytosol] + 1,2-didodecanoyl-sn-glycerol 3-phosphate [periplasm]
   Genes: WP_011070058.1

15. Phosphatidate transport via ABC system (n-C14:0, periplasm)
   ATP [cytosol] + H2O [cytosol] + 1,2-ditetradecanoyl-sn-glycerol 3-phosphate [cytosol] → ADP [cytosol] + H+ [cytosol] + Phosphate [cytosol] + 1,2-ditetradecanoyl-sn-glycerol 3-phosphate [periplasm]
   Genes: WP_011070058.1

16. Phosphatidate transport via ABC system (n-C14:1, periplasm)
   ATP [cytosol] + H2O [cytosol] + 1,2-ditetradec-7-enoyl-sn-glycerol 3-phosphate [cytosol] → ADP [cytosol] + H+ [cytosol] + Phosphate [cytosol] + 1,2-ditetradec-7-enoyl-sn-glycerol 3-phosphate [periplasm]
   Genes: WP_011070058.1

17. Phosphatidate transport via ABC system (n-C16:0, periplasm)
   ATP [cytosol] + H2O [cytosol] + 1,2-dihexadecanoyl-sn-glycerol 3-phosphate [cytosol] → ADP [cytosol] + H+ [cytosol] + Phosphate [cytosol] + 1,2-dihexadecanoyl-sn-glycerol 3-phosphate [periplasm]
   Genes: WP_011070058.1

18. Phosphatidate transport via ABC system (n-C16:1, periplasm)
   ATP [cytosol] + H2O [cytosol] + 1,2-dihexadec-9-enoyl-sn-glycerol 3-phosphate [cytosol] → ADP [cytosol] + H+ [cytosol] + Phosphate [cytosol] + 1,2-dihexadec-9-enoyl-sn-glycerol 3-phosphate [periplasm]
   Genes: WP_011070058.1

19. Phosphatidate transport via ABC system (n-C18:0, periplasm)
   ATP [cytosol] + H2O [cytosol] + 1,2-dioctadecanoyl-sn-glycerol 3-phosphate [cytosol] → ADP [cytosol] + H+ [cytosol] + Phosphate [cytosol] + 1,2-dioctadecanoyl-sn-glycerol 3-phosphate [periplasm]
   Genes: WP_011070058.1

20. Phosphatidate transport via ABC system (n-C18:1, periplasm)
   ATP [cytosol] + H2O [cytosol] + 1,2-dioctadec-11-enoyl-sn-glycerol 3-phosphate [cytosol] → ADP [cytosol] + H+ [cytosol] + Phosphate [cytosol] + 1,2-dioctadec-11-enoyl-sn-glycerol 3-phosphate [periplasm]
   Genes: WP_011070058.1

21. Phosphatidylethanolamine transport via ABC system (n-C12:0, periplasm)
   ATP [cytosol] + H2O [cytosol] + Phosphatidylethanolamine (didodecanoyl, n-C12:0) [cytosol] → ADP [cytosol] + H+ [cytosol] + Phosphate [cytosol] + Phosphatidylethanolamine (didodecanoyl, n-C12:0) [periplasm]
   Genes: WP_011070058.1

22. Phosphatidylethanolamine transport via ABC system (n-C14:0, periplasm)
   ATP [cytosol] + H2O [cytosol] + Phosphatidylethanolamine (ditetradecanoyl, n-C14:0) [cytosol] → ADP [cytosol] + H+ [cytosol] + Phosphate [cytosol] + Phosphatidylethanolamine (ditetradecanoyl, n-C14:0) [periplasm]
   Genes: WP_011070058.1

23. Phosphatidylethanolamine transport via ABC system (n-C14:1, periplasm)
   ATP [cytosol] + H2O [cytosol] + Phosphatidylethanolamine (ditetradec-7-enoyl, n-C14:1) [cytosol] → ADP [cytosol] + H+ [cytosol] + Phosphate [cytosol] + Phosphatidylethanolamine (ditetradec-7-enoyl, n-C14:1) [periplasm]
   Genes: WP_011070058.1

24. Phosphatidylethanolamine transport via ABC system (n-C16:0, periplasm)
   ATP [cytosol] + H2O [cytosol] + Phosphatidylethanolamine (dihexadecanoyl, n-C16:0) [cytosol] → ADP [cytosol] + H+ [cytosol] + Phosphate [cytosol] + Phosphatidylethanolamine (dihexadecanoyl, n-C16:0) [periplasm]
   Genes: WP_011070058.1

25. Phosphatidylethanolamine transport via ABC system (n-C16:1, periplasm)
   ATP [cytosol] + H2O [cytosol] + Phosphatidylethanolamine (dihexadec-9enoyl, n-C16:1) [cytosol] → ADP [cytosol] + H+ [cytosol] + Phosphate [cytosol] + Phosphatidylethanolamine (dihexadec-9enoyl, n-C16:1) [periplasm]
   Genes: WP_011070058.1

26. Phosphatidylethanolamine transport via ABC system (n-C18:0, periplasm)
   ATP [cytosol] + H2O [cytosol] + Phosphatidylethanolamine (dioctadecanoyl, n-C18:0) [cytosol] → ADP [cytosol] + H+ [cytosol] + Phosphate [cytosol] + Phosphatidylethanolamine (dioctadecanoyl, n-C18:0) [periplasm]
   Genes: WP_011070058.1

27. Phosphatidylethanolamine transport via ABC system (n-C18:1, periplasm)
   ATP [cytosol] + H2O [cytosol] + Phosphatidylethanolamine (dioctadec-11-enoyl, n-C18:1) [cytosol] → ADP [cytosol] + H+ [cytosol] + Phosphate [cytosol] + Phosphatidylethanolamine (dioctadec-11-enoyl, n-C18:1) [periplasm]
   Genes: WP_011070058.1

28. Phosphatidylglycerol transport via ABC system (n-C12:0, periplasm)
   ATP [cytosol] + H2O [cytosol] + Phosphatidylglycerol (didodecanoyl, n-C12:0) [cytosol] → ADP [cytosol] + H+ [cytosol] + Phosphate [cytosol] + Phosphatidylglycerol (didodecanoyl, n-C12:0) [periplasm]
   Genes: WP_011070058.1

29. Phosphatidylglycerol transport via ABC system (n-C14:0, periplasm)
   ATP [cytosol] + H2O [cytosol] + Phosphatidylglycerol (ditetradecanoyl, n-C14:0) [cytosol] → ADP [cytosol] + H+ [cytosol] + Phosphate [cytosol] + Phosphatidylglycerol (ditetradecanoyl, n-C14:0) [periplasm]
   Genes: WP_011070058.1

30. Phosphatidylglycerol transport via ABC system (n-C14:1, periplasm)
   ATP [cytosol] + H2O [cytosol] + Phosphatidylglycerol (ditetradec-7-enoyl, n-C14:1) [cytosol] → ADP [cytosol] + H+ [cytosol] + Phosphate [cytosol] + Phosphatidylglycerol (ditetradec-7-enoyl, n-C14:1) [periplasm]
   Genes: WP_011070058.1

31. Phosphatidylglycerol transport via ABC system (n-C16:0, periplasm)
   ATP [cytosol] + H2O [cytosol] + Phosphatidylglycerol (dihexadecanoyl, n-C16:0) [cytosol] → ADP [cytosol] + H+ [cytosol] + Phosphate [cytosol] + Phosphatidylglycerol (dihexadecanoyl, n-C16:0) [periplasm]
   Genes: WP_011070058.1

32. Phosphatidylglycerol transport via ABC system (n-C16:1, periplasm)
   ATP [cytosol] + H2O [cytosol] + Phosphatidylglycerol (dihexadec-9-enoyl, n-C16:1) [cytosol] → ADP [cytosol] + H+ [cytosol] + Phosphate [cytosol] + Phosphatidylglycerol (dihexadec-9-enoyl, n-C16:1) [periplasm]
   Genes: WP_011070058.1

33. Phosphatidylglycerol transport via ABC system (n-C18:0, periplasm)
   ATP [cytosol] + H2O [cytosol] + Phosphatidylglycerol (dioctadecanoyl, n-C18:0) [cytosol] → ADP [cytosol] + H+ [cytosol] + Phosphate [cytosol] + Phosphatidylglycerol (dioctadecanoyl, n-C18:0) [periplasm]
   Genes: WP_011070058.1

34. Phosphatidylglycerol transport via ABC system (n-C18:1, periplasm)
   ATP [cytosol] + H2O [cytosol] + Phosphatidylglycerol (dioctadec-11-enoyl, n-C18:1) [cytosol] → ADP [cytosol] + H+ [cytosol] + Phosphate [cytosol] + Phosphatidylglycerol (dioctadec-11-enoyl, n-C18:1) [periplasm]
   Genes: WP_011070058.1

35. Phosphatidylglycerophosphate transport via ABC system (n-C12:0, periplasm)
   ATP [cytosol] + H2O [cytosol] + Phosphatidylglycerophosphate (didodecanoyl, n-C12:0) [cytosol] → ADP [cytosol] + H+ [cytosol] + Phosphate [cytosol] + Phosphatidylglycerophosphate (didodecanoyl, n-C12:0) [periplasm]
   Genes: WP_011070058.1

36. Phosphatidylglycerophosphate transport via ABC system (n-C14:0, periplasm)
   ATP [cytosol] + H2O [cytosol] + Phosphatidylglycerophosphate (ditetradecanoyl, n-C14:0) [cytosol] → ADP [cytosol] + H+ [cytosol] + Phosphate [cytosol] + Phosphatidylglycerophosphate (ditetradecanoyl, n-C14:0) [periplasm]
   Genes: WP_011070058.1

37. Phosphatidylglycerophosphate transport via ABC system (n-C14:1, periplasm)
   ATP [cytosol] + H2O [cytosol] + Phosphatidylglycerophosphate (ditetradec-7-enoyl, n-C14:1) [cytosol] → ADP [cytosol] + H+ [cytosol] + Phosphate [cytosol] + Phosphatidylglycerophosphate (ditetradec-7-enoyl, n-C14:1) [periplasm]
   Genes: WP_011070058.1

38. Phosphatidylglycerophosphate transport via ABC system (n-C16:0, periplasm)
   ATP [cytosol] + H2O [cytosol] + Phosphatidylglycerophosphate (dihexadecanoyl, n-C16:0) [cytosol] → ADP [cytosol] + H+ [cytosol] + Phosphate [cytosol] + Phosphatidylglycerophosphate (dihexadecanoyl, n-C16:0) [periplasm]
   Genes: WP_011070058.1

39. Phosphatidylglycerophosphate transport via ABC system (n-C16:1, periplasm)
   ATP [cytosol] + H2O [cytosol] + Phosphatidylglycerophosphate (dihexadec-9-enoyl, n-C16:1) [cytosol] → ADP [cytosol] + H+ [cytosol] + Phosphate [cytosol] + Phosphatidylglycerophosphate (dihexadec-9-enoyl, n-C16:1) [periplasm]
   Genes: WP_011070058.1

40. Phosphatidylglycerophosphate transport via ABC system (n-C18:0, periplasm)
   ATP [cytosol] + H2O [cytosol] + Phosphatidylglycerophosphate (dioctadecanoyl, n-C18:0) [cytosol] → ADP [cytosol] + H+ [cytosol] + Phosphate [cytosol] + Phosphatidylglycerophosphate (dioctadecanoyl, n-C18:0) [periplasm]
   Genes: WP_011070058.1

41. Phosphatidylglycerophosphate transport via ABC system (n-C18:1, periplasm)
   ATP [cytosol] + H2O [cytosol] + Phosphatidylglycerophosphate (dioctadec-11-enoyl, n-C18:1) [cytosol] → ADP [cytosol] + H+ [cytosol] + Phosphate [cytosol] + Phosphatidylglycerophosphate (dioctadec-11-enoyl, n-C18:1) [periplasm]
   Genes: WP_011070058.1

42. L-serine reversible transport via proton symport (periplasm)
   H+ [periplasm] + L-Serine [periplasm] ⇌ H+ [cytosol] + L-Serine [cytosol]
   Genes: WP_011070297.1

43. Spermidine transport out via proton antiport (periplasm)
   Spermidine [cytosol] + H+ [periplasm] → H+ [cytosol] + Spermidine [periplasm]
   Genes: WP_011070390.1

44. L-threonine reversible transport via proton symport (periplasm)
   H+ [periplasm] + L-Threonine [periplasm] ⇌ H+ [cytosol] + L-Threonine [cytosol]

45. L-threonine  via sodium symport (periplasm)
   Sodium [periplasm] + L-Threonine [periplasm] → Sodium [cytosol] + L-Threonine [cytosol]

46. UHBZ1t LPAREN pp RPAREN
   H+ [periplasm] + 4-Hydroxybenzoate [periplasm] ⇌ 4-Hydroxybenzoate [cytosol] + H+ [cytosol]

47. L-valine reversible transport via proton symport (periplasm)
   H+ [periplasm] + L-Valine [periplasm] ⇌ H+ [cytosol] + L-Valine [cytosol]
   Genes: WP_011070292.1

Genes: WP_011070023.1, WP_011070292.1, WP_011070058.1, WP_011070297.1, WP_011070390.1